One subsystem of AGORA2 Weissella ceti NC36, a genome-scale metabolic model of Weissella ceti NC36, version 2.01: 121 reactions and 113 genes.

1. Demand for ATP, Cytosolic
   ATP + Water => ADP + proton + hydrogenphosphate  (cytosol)
   MetaNetX MNXR892

2. DNA replication
   => DNA replication  (cytosol)
   Genes: WCNC_RS06425 and WCNC_RS05070 and WCNC_RS05120 and WCNC_RS04210 and WCNC_RS03350 and WCNC_RS06645 and WCNC_RS03320 and WCNC_RS05690 and unknown gene and WCNC_RS01875 and WCNC_RS01800 and WCNC_RS06390 and WCNC_RS06250 and WCNC_RS06395 and WCNC_RS04190 and (WCNC_RS00680 or WCNC_RS05005 or WCNC_RS00965 or WCNC_RS06725) and unknown gene and WCNC_RS05075 and WCNC_RS04195 and WCNC_RS06170 and WCNC_RS04215 and WCNC_RS05685 and WCNC_RS01095

3. Protein biosynthesis
   => Protein biosynthesis  (cytosol)
   Genes: WCNC_RS02090 and WCNC_RS01895 and WCNC_RS03140 and WCNC_RS02120 and WCNC_RS03160 and WCNC_RS02700 and WCNC_RS03275 and WCNC_RS03150 and WCNC_RS04645 and WCNC_RS03250 and WCNC_RS04935 and WCNC_RS02125 and WCNC_RS03240 and WCNC_RS01910 and WCNC_RS02995 and WCNC_RS03155 and WCNC_RS03200 and WCNC_RS03210 and WCNC_RS03265 and WCNC_RS04650 and WCNC_RS00125 and WCNC_RS00385 and WCNC_RS04680 and WCNC_RS02800 and WCNC_RS01840 and WCNC_RS00395 and WCNC_RS03105 and WCNC_RS00400 and WCNC_RS04640 and WCNC_RS06680 and WCNC_RS01280 and WCNC_RS02990 and WCNC_RS06635 and WCNC_RS03195 and WCNC_RS06640 and WCNC_RS04185 and WCNC_RS03255 and WCNC_RS00875 and WCNC_RS02695 and WCNC_RS03235 and WCNC_RS02080 and WCNC_RS01805 and WCNC_RS03230 and WCNC_RS03205 and WCNC_RS00985 and WCNC_RS01180 and WCNC_RS03225 and WCNC_RS03070 and WCNC_RS05620 and WCNC_RS02805 and WCNC_RS01100 and WCNC_RS00750 and WCNC_RS03220 and WCNC_RS03065 and WCNC_RS03060 and WCNC_RS03260 and WCNC_RS00380 and WCNC_RS04365 and WCNC_RS02425 and WCNC_RS05200 and WCNC_RS02920 and WCNC_RS00145 and WCNC_RS01090 and unknown gene and WCNC_RS00025 and WCNC_RS02845 and WCNC_RS03180 and (WCNC_RS05195 or WCNC_RS06825) and WCNC_RS03270 and WCNC_RS01740 and WCNC_RS03435 and WCNC_RS03185 and WCNC_RS03215 and WCNC_RS03245 and WCNC_RS02325 and WCNC_RS03190 and WCNC_RS02075

4. RNA transcription
   => RNA transcription  (cytosol)
   Genes: WCNC_RS06530 and WCNC_RS03145 and WCNC_RS02160 and WCNC_RS04985 and WCNC_RS03400 and WCNC_RS06015 and WCNC_RS04180 and WCNC_RS06245 and WCNC_RS01070 and WCNC_RS01065 and WCNC_RS01905 and WCNC_RS01870 and unknown gene

Boundary reactions, cytosol, leaves the system: 5-deoxyribose; L-homocysteine; KDO(2)-lipid IV(A) with laurate; teichuronic acid (GlcA + GalNac, 45 repeating unit).

Boundary reactions, extracellular space, both ways: meso-2,6-Diaminoheptanedioate; 4-hydroxybenzoate; Acetate; Acetaldehyde; N-acetyl-D-glucosamine; (R)-Acetoin; D-alanine; L-alanine; L-alanyl-L-aspartate; L-alanyl-L-glutamine; L-alanyl-L-glutamate; L-alanylglycine; L-alanyl-L-histidine; L-alanyl-L-leucine; L-alanyl-L-threonine; Arbutin; L-arginine; Arsenobetaine; L-asparagine; L-aspartate; Biotin; calcium(2+); Cadmium; cellobiose; L-cysteinylglycine; Chloride; Carbon dioxide; Co2+; crotonobetaine; Cu2+; 2-deoxy-D-ribose; Ethanol; Fe2+; Fe3+; Folate; D-Fructose; galactitol; D-Glucosamine; gamma-butyrobetaine; D-glucose; D-gluconate; L-glutamine; Glycine; Glycyl-L-asparagine; Glycyl-L-aspartate; glycine betaine; Glycerol 3-phosphate; Gly-Cys; Glycyl-L-glutamine; Glycyl-L-glutamate; Glycylleucine; Glycyl-L-methionine; Glycylphenylalanine; Glycylproline; Glycyl-L-tyrosine; proton; Water; Hg2+; L-histidine; Hypoxanthine; L-isoleucine; potassium; D-lactate; L-lactate; L-leucine; L-lysine; Maltose; D-Mannose; D-Methionine; L-methionine; L-methionyl-L-alanine; L-methionine-R-sulfoxide; L-Methionine Sulfoxide; magnesium; Mn2+; D-Mannitol; Menaquinone 7; Sodium; Nicotinate; Ammonium; O2; octadecanoate (n-C18:0); Ornithine; Lead; L-phenylalanine; Protoheme; hydrogenphosphate; (R)-Pantothenate; L-proline; Putrescine; D-ribose; Riboflavin; Salicin; D-glucitol; D-serine; L-serine; Siroheme; sulfate; Spermidine; Succinate; Sucrose; Thiamin; L-threonine; Trehalose; L-tryptophan; tetradecanoate (n-C14:0); L-tyrosine; uracil; L-valine; Xanthine; Zinc.

Boundary reactions, cytosol, both ways: Produced biomass; Peptidoglycan polymer (n-1 subunits).

Genes: WCNC_RS06425, WCNC_RS05070, WCNC_RS05120, WCNC_RS04210, WCNC_RS03350, WCNC_RS06645, WCNC_RS03320, WCNC_RS05690, WCNC_RS01875, WCNC_RS01800, WCNC_RS06390, WCNC_RS06250, WCNC_RS06395, WCNC_RS04190, WCNC_RS00680, WCNC_RS05005, WCNC_RS00965, WCNC_RS06725, WCNC_RS05075, WCNC_RS04195, WCNC_RS06170, WCNC_RS04215, WCNC_RS05685, WCNC_RS01095, WCNC_RS02090, WCNC_RS01895, WCNC_RS03140, WCNC_RS02120, WCNC_RS03160, WCNC_RS02700, WCNC_RS03275, WCNC_RS03150, WCNC_RS04645, WCNC_RS03250, WCNC_RS04935, WCNC_RS02125, WCNC_RS03240, WCNC_RS01910, WCNC_RS02995, WCNC_RS03155, WCNC_RS03200, WCNC_RS03210, WCNC_RS03265, WCNC_RS04650, WCNC_RS00125, WCNC_RS00385, WCNC_RS04680, WCNC_RS02800, WCNC_RS01840, WCNC_RS00395, WCNC_RS03105, WCNC_RS00400, WCNC_RS04640, WCNC_RS06680, WCNC_RS01280, WCNC_RS02990, WCNC_RS06635, WCNC_RS03195, WCNC_RS06640, WCNC_RS04185, WCNC_RS03255, WCNC_RS00875, WCNC_RS02695, WCNC_RS03235, WCNC_RS02080, WCNC_RS01805, WCNC_RS03230, WCNC_RS03205, WCNC_RS00985, WCNC_RS01180, WCNC_RS03225, WCNC_RS03070, WCNC_RS05620, WCNC_RS02805, WCNC_RS01100, WCNC_RS00750, WCNC_RS03220, WCNC_RS03065, WCNC_RS03060, WCNC_RS03260, WCNC_RS00380, WCNC_RS04365, WCNC_RS02425, WCNC_RS05200, WCNC_RS02920, WCNC_RS00145, WCNC_RS01090, WCNC_RS00025, WCNC_RS02845, WCNC_RS03180, WCNC_RS05195, WCNC_RS06825, WCNC_RS03270, WCNC_RS01740, WCNC_RS03435, WCNC_RS03185, WCNC_RS03215, WCNC_RS03245, WCNC_RS02325, WCNC_RS03190, WCNC_RS02075, WCNC_RS06530, WCNC_RS03145, WCNC_RS02160, WCNC_RS04985, WCNC_RS03400, WCNC_RS06015, WCNC_RS04180, WCNC_RS06245, WCNC_RS01070, WCNC_RS01065, WCNC_RS01905, WCNC_RS01870

Subsystem: Exchange/demand reaction